# Tryptophan metabolism - Puntigrus tetrazona (Sumatra barb)
KEGG pathway ptet00380
Organism: Puntigrus tetrazona (Sumatra barb) (Eukaryotes > Animals > Fishes > Cypriniformes)
Genes are placed on KEGG's reference pathway by orthology. The organism may not use every step.
Class: Metabolism > Amino acid metabolism

Tryptophan metabolism, tryptophan => kynurenine => 2-aminomuconate (module M00038, complete in this genome)
1) L-Tryptophan => L-Formylkynurenine. L-Tryptophan + Oxygen <=> L-Formylkynurenine (R00678, EC 1.13.11.11, 1.13.11.52). Catalysed by tryptophan 2,3-dioxygenase: tdo2b (122354662), tdo2a (122357830); indoleamine 2,3-dioxygenase: 122350763.
2) L-Formylkynurenine => L-Kynurenine. L-Formylkynurenine + H2O <=> Formate + L-Kynurenine (R01959, EC 3.5.1.9). Catalysed by arylformamidase: afmid (122353943).
3) L-Kynurenine => 3-Hydroxy-L-kynurenine. L-Kynurenine + Oxygen + NADPH + H+ <=> 3-Hydroxy-L-kynurenine + NADP+ + H2O (R01960, EC 1.14.13.9). Catalysed by kynurenine 3-monooxygenase: 122356747.
4) 3-Hydroxy-L-kynurenine => 3-Hydroxyanthranilate. 3-Hydroxy-L-kynurenine + H2O <=> 3-Hydroxyanthranilate + L-Alanine (R02668, EC 3.7.1.3). Catalysed by kynureninase: kynu (122333344).
5) 3-Hydroxyanthranilate => 2-Amino-3-carboxymuconate semialdehyde. 3-Hydroxyanthranilate + Oxygen <=> 2-Amino-3-carboxymuconate semialdehyde (R02665, EC 1.13.11.6). Catalysed by 3-hydroxyanthranilate 3,4-dioxygenase: 122332217, haao (122357096).
6) 2-Amino-3-carboxymuconate semialdehyde => 2-Aminomuconate semialdehyde. 2-Amino-3-carboxymuconate semialdehyde <=> 2-Aminomuconate semialdehyde + CO2 (R04323, EC 4.1.1.45). Catalysed by aminocarboxymuconate-semialdehyde decarboxylase: acmsd (122351775).
7) 2-Aminomuconate semialdehyde => 2-Aminomuconate. 2-Aminomuconate semialdehyde + NAD+ + H2O <=> 2-Aminomuconate + H+ + NADH (R03889, EC 1.2.1.32). Catalysed by aminomuconate-semialdehyde dehydrogenase: aldh8a1 (122328673).

Melatonin biosynthesis, animals, tryptophan => serotonin => melatonin (module M00037, complete in this genome)
1) L-Tryptophan => 5-Hydroxy-L-tryptophan. Tetrahydrobiopterin + L-Tryptophan + Oxygen <=> 5-Hydroxy-L-tryptophan + Dihydrobiopterin + H2O (R01814, EC 1.14.16.4). Catalysed by tryptophan 5-monooxygenase: tph1a (122330389), 122348206, tph2 (122363078).
2) 5-Hydroxy-L-tryptophan => Serotonin. 5-Hydroxy-L-tryptophan <=> Serotonin + CO2 (R02701, EC 4.1.1.28). Catalysed by aromatic-L-amino-acid/L-tryptophan decarboxylase: ddc (122359820).
3) Serotonin => N-Acetylserotonin. Acetyl-CoA + Serotonin <=> CoA + N-Acetylserotonin (R02911, EC 2.3.1.87). Catalysed by arylalkylamine N-acetyltransferase: aanat2 (122339818), aanat1 (122347060).
4) N-Acetylserotonin => Melatonin. S-Adenosyl-L-methionine + N-Acetylserotonin <=> S-Adenosyl-L-homocysteine + Melatonin (R03130, EC 2.1.1.4). Catalysed by acetylserotonin O-methyltransferase: asmt (122333026), asmt2 (122361757).

Further reactions
  L-Tryptophan => Tryptamine. L-Tryptophan <=> Tryptamine + CO2 (R00685, EC 4.1.1.105, 4.1.1.28). Catalysed by aromatic-L-amino-acid/L-tryptophan decarboxylase: ddc.
  3-Hydroxyanthranilate => Cinnavalininate. 2 3-Hydroxyanthranilate + 4 Oxygen <=> Cinnavalininate + 2 Superoxide + 2 Hydrogen peroxide + 2 H+ (R02670, EC 1.11.1.6). Catalysed by catalase: cat (122330648).
  Indole-3-acetaldehyde => Indole-3-acetate. Indole-3-acetaldehyde + NAD+ + H2O <=> Indole-3-acetate + NADH + H+ (R02678, EC 1.2.1.3). Catalysed by aldehyde dehydrogenase (NAD+): aldh3a2b (122326464), aldh16a1 (122333938), aldh3a2a (122359080), aldh3a1 (122359081), 122345447; aldehyde dehydrogenase family 9 member A1: 122350862, aldh9a1b (122360208); aldehyde dehydrogenase family 7 member A1: aldh7a1 (122353064).
  L-Tryptophan => Indolepyruvate. L-Tryptophan + H2O + Oxygen <=> Indolepyruvate + Ammonia + Hydrogen peroxide (R00677, EC 1.4.3.2). Catalysed by L-amino-acid oxidase: il4i1 (122358961).
  L-Formylkynurenine => Formylanthranilate. L-Formylkynurenine + H2O <=> Formylanthranilate + L-Alanine (R03936, EC 3.7.1.3). Catalysed by kynureninase: kynu.
  Formylanthranilate => Anthranilate. Formylanthranilate + H2O <=> Formate + Anthranilate (R00988, EC 3.5.1.9). Catalysed by arylformamidase: afmid.
  L-Kynurenine => Anthranilate. L-Kynurenine + H2O <=> Anthranilate + L-Alanine (R00987, EC 3.7.1.3). Catalysed by kynureninase: kynu.
  L-Kynurenine => 4-(2-Aminophenyl)-2,4-dioxobutanoate. L-Kynurenine + 2-Oxoglutarate <=> 4-(2-Aminophenyl)-2,4-dioxobutanoate + L-Glutamate (R01956, EC 2.6.1.7). Catalysed by kynurenine---oxoglutarate transaminase / cysteine-S-conjugate beta-lyase / glutamine---phenylpyruvate transaminase: kyat1 (122345527), 122346915; kynurenine/2-aminoadipate aminotransferase: aadat (122348634).
  3-Hydroxy-L-kynurenine => 4-(2-Amino-3-hydroxyphenyl)-2,4-dioxobutanoate. 3-Hydroxy-L-kynurenine + 2-Oxoglutarate <=> 4-(2-Amino-3-hydroxyphenyl)-2,4-dioxobutanoate + L-Glutamate (R04171, EC 2.6.1.7). Catalysed by kynurenine---oxoglutarate transaminase / cysteine-S-conjugate beta-lyase / glutamine---phenylpyruvate transaminase: kyat1, 122346915; kynurenine/2-aminoadipate aminotransferase: aadat.
  3-Hydroxykynurenamine => 4,8-Dihydroxyquinoline. 3-Hydroxykynurenamine + Oxygen <=> 4,8-Dihydroxyquinoline + Ammonia + Hydrogen peroxide (R04907, EC 1.4.3.4). Catalysed by monoamine oxidase: maoa (122351863), si:ch211-127i16.2 (122352833).
  2-Oxoadipate => Glutaryl-CoA. 2-Oxoadipate + CoA + NAD+ <=> Glutaryl-CoA + CO2 + NADH + H+ (R01933, EC 1.2.1.-). Catalysed by dihydrolipoyl dehydrogenase: dldh (122331108); 2-oxoglutarate dehydrogenase E2 component (dihydrolipoamide succinyltransferase): dlst (122361891); 2-oxoadipate dehydrogenase E1 component: dhtkd1 (122331000).
  Glutaryl-CoA => Crotonoyl-CoA. Glutaryl-CoA + Electron-transferring flavoprotein <=> Crotonoyl-CoA + Reduced electron-transferring flavoprotein + CO2 (R02488, EC 1.3.8.6). Catalysed by glutaryl-CoA dehydrogenase: gcdhb (122339045), gcdha (122347420).
  Crotonoyl-CoA => (S)-3-Hydroxybutanoyl-CoA. (S)-3-Hydroxybutanoyl-CoA <=> Crotonoyl-CoA + H2O (R03026, EC 4.2.1.17). Catalysed by enoyl-CoA hydratase: echs1 (122356767); enoyl-CoA hydratase / 3-hydroxyacyl-CoA dehydrogenase / 3,2-trans-enoyl-CoA isomerase: ehhadh (122351568); enoyl-CoA hydratase / long-chain 3-hydroxyacyl-CoA dehydrogenase: hadhaa (122324594), hadhab (122362014).
  (S)-3-Hydroxybutanoyl-CoA => Acetoacetyl-CoA. (S)-3-Hydroxybutanoyl-CoA + NAD+ <=> Acetoacetyl-CoA + NADH + H+ (R01975, EC 1.1.1.35). Catalysed by 3-hydroxyacyl-CoA dehydrogenase: 122329644, hadh (122353545); enoyl-CoA hydratase / 3-hydroxyacyl-CoA dehydrogenase / 3,2-trans-enoyl-CoA isomerase: ehhadh.
  Acetoacetyl-CoA => Acetyl-CoA. 2 Acetyl-CoA <=> CoA + Acetoacetyl-CoA (R00238, EC 2.3.1.9). Catalysed by acetyl-CoA C-acetyltransferase: acat2 (122324307), acat1 (122331821).
  5-Hydroxy-L-tryptophan => 5-Hydroxy-N-formylkynurenine. 5-Hydroxy-L-tryptophan + Oxygen <=> 5-Hydroxy-N-formylkynurenine (R02702, EC 1.13.11.52). Catalysed by indoleamine 2,3-dioxygenase: 122350763.
  5-Hydroxy-N-formylkynurenine => 5-Hydroxykynurenine. 5-Hydroxy-N-formylkynurenine + H2O <=> 5-Hydroxykynurenine + Formate (R04911, EC 3.5.1.9). Catalysed by arylformamidase: afmid.
  5-Hydroxykynurenine => 5-Hydroxykynurenamine. 5-Hydroxykynurenamine + CO2 <=> 5-Hydroxykynurenine (R04909, EC 4.1.1.28). Catalysed by aromatic-L-amino-acid/L-tryptophan decarboxylase: ddc.
  5-Hydroxykynurenamine => 4,6-Dihydroxyquinoline. 5-Hydroxykynurenamine + H2O + Oxygen <=> 4,6-Dihydroxyquinoline + Ammonia + Hydrogen peroxide + H2O (R04908, EC 1.4.3.4). Catalysed by monoamine oxidase: maoa, si:ch211-127i16.2.
  Serotonin => 5-Hydroxyindoleacetaldehyde. Serotonin + H2O + Oxygen <=> 5-Hydroxyindoleacetaldehyde + Ammonia + Hydrogen peroxide (R02908, EC 1.4.3.4). Catalysed by monoamine oxidase: maoa, si:ch211-127i16.2.
  5-Hydroxyindoleacetaldehyde => 5-Hydroxyindoleacetate. 5-Hydroxyindoleacetaldehyde + NAD+ + H2O <=> 5-Hydroxyindoleacetate + H+ + NADH (R04903, EC 1.2.1.3). Catalysed by aldehyde dehydrogenase (NAD+): aldh3a2b, aldh16a1, aldh3a2a, aldh3a1, 122345447; aldehyde dehydrogenase family 9 member A1: 122350862, aldh9a1b; aldehyde dehydrogenase family 7 member A1: aldh7a1.
  5-Hydroxyindoleacetate => 5-Methoxyindoleacetate. S-Adenosyl-L-methionine + 5-Hydroxyindoleacetate <=> S-Adenosyl-L-homocysteine + 5-Methoxyindoleacetate (R04905, EC 2.1.1.4). Catalysed by acetylserotonin O-methyltransferase: asmt, asmt2.
  5-Hydroxyindoleacetaldehyde => 5-Hydroxyindoleacetate. 5-Hydroxyindoleacetaldehyde + Oxygen + H2O <=> 5-Hydroxyindoleacetate + Hydrogen peroxide (R04904, EC 1.2.3.1). Catalysed by aldehyde oxidase: aox5 (122327666), aox6 (122327667).
  Serotonin => Formyl-5-hydroxykynurenamine. Serotonin + Oxygen <=> Formyl-5-hydroxykynurenamine (R02909, EC 1.13.11.52). Catalysed by indoleamine 2,3-dioxygenase: 122350763.
  Melatonin => Formyl-N-acetyl-5-methoxykynurenamine. Melatonin + Oxygen <=> Formyl-N-acetyl-5-methoxykynurenamine (R03628, EC 1.13.11.52). Catalysed by indoleamine 2,3-dioxygenase: 122350763.
  Melatonin => 6-Hydroxymelatonin. Melatonin + [Reduced NADPH---hemoprotein reductase] + Oxygen <=> 6-Hydroxymelatonin + [Oxidized NADPH---hemoprotein reductase] + H2O (R03629, EC 1.14.14.1). Catalysed by cytochrome P450 family 1 subfamily B1: cyp1b1 (122356348).
  Tryptamine => Indole-3-acetaldehyde. Tryptamine + H2O + Oxygen <=> Indole-3-acetaldehyde + Ammonia + Hydrogen peroxide (R02173, EC 1.4.3.22, 1.4.3.4). Catalysed by monoamine oxidase: maoa, si:ch211-127i16.2; diamine oxidase: aoc1 (122329405).

Compounds on the reference map, across all species
Acetyl-CoA; L-Tryptophan; Anthranilate; 2-Oxoadipate; L-Kynurenine; Indolepyruvate; Acetoacetyl-CoA; Tryptamine; Indole; Glutaryl-CoA; 3-Hydroxyanthranilate; Indole-3-acetaldehyde; 5-Hydroxy-L-tryptophan; Serotonin; Crotonoyl-CoA; Indole-3-acetate; Indole-3-ethanol; N-Acetylserotonin; 7,8-Dihydroxykynurenate; (S)-3-Hydroxybutanoyl-CoA; 7,8-Dihydro-7,8-dihydroxykynurenate; 4-(2-Aminophenyl)-2,4-dioxobutanoate; Melatonin; 4-Hydroxy-2-quinolinecarboxylic acid; 2-Aminophenol; 2-Aminophenoxazin-3-one; N-Acetylisatin; 2-Aminomuconate; N-Acetylindoxyl; Xanthurenic acid; (Indol-3-yl)acetamide; L-Formylkynurenine; 2,3-Dihydroxyindole; Indole-3-acetaldehyde oxime; 3-Indoleacetonitrile; 3-Hydroxy-L-kynurenine; (Indol-3-yl)glycolaldehyde; gamma-Oxalocrotonate; 2-Formylaminobenzaldehyde; Quinolinate; 2-Aminomuconate semialdehyde; 2-Amino-3-carboxymuconate semialdehyde; 5-Hydroxyindoleacetaldehyde; 5-Hydroxyindoleacetate; 3-Hydroxykynurenamine; 4,8-Dihydroxyquinoline; 5-Hydroxykynurenamine; 4,6-Dihydroxyquinoline; Cinnavalininate; 5-(3'-Carboxy-3'-oxopropenyl)-4,6-dihydroxypicolinate; Formyl-N-acetyl-5-methoxykynurenamine; 6-Hydroxymelatonin; 3-Methylindolepyruvate; 4-(2-Amino-3-hydroxyphenyl)-2,4-dioxobutanoate; 5-Hydroxyindolepyruvate; Formyl-5-hydroxykynurenamine; 5-Hydroxy-N-formylkynurenine; 5-Hydroxykynurenine; 4-(2-Amino-5-hydroxyphenyl)-2,4-dioxobutanoate; Formylanthranilate; 5-(2'-Formylethyl)-4,6-dihydroxypicolinate; 5-(2'-Carboxyethyl)-4,6-dihydroxypicolinate; 5-(3'-Carboxy-3'-oxopropyl)-4,6-dihydroxypicolinate; Indoxyl; 5-Methoxytryptamine; 5-Methoxyindoleacetate; 6-Hydroxykynurenate; 8-Methoxykynurenate; 3-Methoxyanthranilate; 5-Hydroxyindoleacetylglycine; 3-Methyldioxyindole; 2-Formaminobenzoylacetate; Glucobrassicin; N-Methylserotonin; N-Methyltryptamine; Skatole; Picolinic acid; Indolylmethylthiohydroximate; Indolylmethyl-desulfoglucosinolate; S-(Indolylmethylthiohydroximoyl)-L-cysteine; N-Hydroxyl-tryptamine; (R)-(Indol-3-yl)lactate; 2-Oxoindole-3-acetate

Modules complete in this genome
  Melatonin biosynthesis, animals, tryptophan => serotonin => melatonin (M00037)
  Tryptophan metabolism, tryptophan => kynurenine => 2-aminomuconate (M00038)

Related pathways
  Glycolysis / Gluconeogenesis; Phenylalanine, tyrosine and tryptophan biosynthesis; Nicotinate and nicotinamide metabolism
